A KEGG organism pathway
Organism: Pseudomonas zeae (Prokaryotes > Bacteria > other Gammaproteobacteria > Pseudomonas)
Genes are placed on KEGG's reference pathway by orthology. The organism may not use every step.

Genes
- nth (HU754_023805): endonuclease III [K10773; EC 3.2.2.-, 4.2.99.18]
- ung (HU754_008250): uracil-DNA glycosylase [K03648; EC 3.2.2.27]
- mutY (HU754_002710): A/G-specific adenine glycosylase [K03575; EC 3.2.2.31]
- HU754_026575: DNA-3-methyladenine glycosylase [K03652; EC 3.2.2.21]
- mutM (HU754_028540): bifunctional DNA-formamidopyrimidine glycosylase/DNA-(apurinic or apyrimidinic site) lyase [K10563; EC 3.2.2.23, 4.2.99.18]
- HU754_012500: DNA-3-methyladenine glycosylase [K01247; EC 3.2.2.21]
- HU754_023140: DNA-3-methyladenine glycosylase [K01247; EC 3.2.2.21]
- HU754_001090: DNA-3-methyladenine glycosylase I [K01246; EC 3.2.2.20]
- crc (HU754_000160): catabolite repression control protein Crc [K01142; EC 3.1.11.2]
- xthA (HU754_011235): exodeoxyribonuclease III [K01142; EC 3.1.11.2]
- xth (HU754_019690): exodeoxyribonuclease III [K01142; EC 3.1.11.2]
- polA (HU754_001320): DNA polymerase I [K02335; EC 2.7.7.7]
- recJ (HU754_006700): single-stranded-DNA-specific exonuclease RecJ [K07462; EC 3.1.-.-]
- ligA (HU754_010610): NAD-dependent DNA ligase LigA [K01972; EC 6.5.1.2]
- ligB (HU754_028145): NAD-dependent DNA ligase LigB [K01972; EC 6.5.1.2]

Name of this pathway: Base excision repair - Pseudomonas zeae
KEGG pathway pze03410
Class: Genetic Information Processing > Replication and repair
